Peptide metabolism in Allobaculum stercoricanis DSM 13633
Subsystem of AGORA2 Allobaculum stercoricanis DSM 13633, a genome-scale metabolic model of Allobaculum stercoricanis DSM 13633, version 2.01. It holds 18 reactions and 1 gene.

1. Hydrolysis of L-alanyl-L-aspartate (ALAASP1c), EC 3.4.11.23
   L-alanyl-L-aspartate + H2O <-> L-alanine + L-aspartate  (cytosol)
   Genes: ALLST_RS0109080
   MetaNetX MNXR63966

2. Hydrolysis of L-alanyl-L-glutamine (ALAGLN1c), EC 3.4.11.23
   L-alanyl-L-glutamine + H2O <-> L-alanine + L-glutamine  (cytosol)
   Genes: ALLST_RS0109080
   MetaNetX MNXR63967

3. Hydrolysis of L-alanyl-L-glutamate (ALAGLU1c), EC 3.4.11.23
   L-alanyl-L-glutamate + H2O <-> L-alanine + L-glutamate  (cytosol)
   Genes: ALLST_RS0109080
   MetaNetX MNXR46338

4. Hydrolysis of L-alanylglycine (ALAGLY1c), EC 3.4.11.23
   L-alanylglycine + H2O <-> L-alanine + Glycine  (cytosol)
   Genes: ALLST_RS0109080
   MetaNetX MNXR63968

5. Hydrolysis of L-alanyl-L-histidine (ALAHIS1c), EC 3.4.11.23
   L-alanyl-L-histidine + H2O <-> L-alanine + L-histidine  (cytosol)
   Genes: ALLST_RS0109080
   MetaNetX MNXR63969

6. Hydrolysis of L-alanyl-L-leucine (ALALEU1c), EC 3.4.11.23
   L-alanyl-L-leucine + H2O <-> L-alanine + L-leucine  (cytosol)
   Genes: ALLST_RS0109080
   MetaNetX MNXR14387

7. Hydrolysis of L-alanyl-L-threonine (ALATHR1c), EC 3.4.11.23
   L-alanyl-L-threonine + H2O <-> L-alanine + L-threonine  (cytosol)
   Genes: ALLST_RS0109080
   MetaNetX MNXR80879

8. Hydrolysis of L-methionyl-L-alanine (METALA1c), EC 3.4.11.23
   H2O + L-methionyl-L-alanine <-> L-alanine + L-methionine  (cytosol)
   Genes: ALLST_RS0109080
   MetaNetX MNXR80876

9. Hydrolysis of Glycyl-L-methionine (GLYMET1c), EC 3.4.11.23
   Glycyl-L-methionine + H2O <-> Glycine + L-methionine  (cytosol)
   Genes: ALLST_RS0109080
   MetaNetX MNXR63965

10. Hydrolysis of Glycyl-L-asparagine (GLYASN1c), EC 3.4.11.23
   Glycyl-L-asparagine + H2O <-> L-asparagine + Glycine  (cytosol)
   Genes: ALLST_RS0109080
   MetaNetX MNXR63971

11. Hydrolysis of Glycyl-L-aspartate (GLYASP1c), EC 3.4.11.23
   Glycyl-L-aspartate + H2O <-> L-aspartate + Glycine  (cytosol)
   Genes: ALLST_RS0109080
   MetaNetX MNXR63975

12. Hydrolysis of Glycyl-L-glutamine (GLYGLN1c), EC 3.4.11.23
   Glycyl-L-glutamine + H2O <-> L-glutamine + Glycine  (cytosol)
   Genes: ALLST_RS0109080
   MetaNetX MNXR63972

13. Hydrolysis of Glycyl-L-glutamate (GLYGLU1c), EC 3.4.11.23
   Glycyl-L-glutamate + H2O <-> L-glutamate + Glycine  (cytosol)
   Genes: ALLST_RS0109080
   MetaNetX MNXR63973

14. Hydrolysis of Glycylleucine (GLYLEUHYDROc), EC 3.4.11.2
   Glycylleucine + H2O <-> Glycine + L-leucine  (cytosol)
   Genes: ALLST_RS0109080
   MetaNetX MNXR100349

15. Hydrolysis of Glycylphenylalanine (GLYPHEHYc), EC 3.4.11.2
   Glycylphenylalanine + H2O <-> Glycine + L-phenylalanine  (cytosol)
   Genes: ALLST_RS0109080
   MetaNetX MNXR100357

16. Hydrolysis of Prolylglycine (GLYPROPRO1c), EC 3.4.13.18
   Glycylproline + H2O <-> Glycine + L-proline  (cytosol)
   Genes: ALLST_RS0109080
   MetaNetX MNXR100360

17. Hydrolysis of Glycyl-L-tyrosine (GLYTYR1c), EC 3.4.11.23
   Glycyl-L-tyrosine + H2O <-> Glycine + L-tyrosine  (cytosol)
   Genes: ALLST_RS0109080
   MetaNetX MNXR29607

18. Gly-Cys aminopeptidase (AMPTASEGC)
   Gly-Cys + H2O -> L-cysteine + Glycine  (cytosol)
   Genes: ALLST_RS0109080
   MetaNetX MNXR29604